# RNA processing > mRNA silencing > transacting siRNA pathway > DRB4-DRB7.1 dsRNA-binding regulator complex

Organism: Glycine max
Source: MapMan bin assignment (PLAZA 5.0)

RNA processing > mRNA silencing > transacting siRNA pathway > DRB4-DRB7.1 dsRNA-binding regulator complex > component DRB4 (1):
LOC100306453

RNA processing > mRNA silencing > transacting siRNA pathway > DRB4-DRB7.1 dsRNA-binding regulator complex > component DRB7 (3):
- LOC100810647 (ribonuclease 3-like protein 1)
- LOC100797277 (dicer-like protein 4)
- LOC100818702 (dicer-like protein 4)

Identifier: 16.9.1.4
Parent bin: RNA processing > mRNA silencing > transacting siRNA pathway
Child terms with annotated genes: RNA processing > mRNA silencing > transacting siRNA pathway > DRB4-DRB7.1 dsRNA-binding regulator complex > component DRB4 (1); RNA processing > mRNA silencing > transacting siRNA pathway > DRB4-DRB7.1 dsRNA-binding regulator complex > component DRB7 (3)
